Pathway: Pantothenate and CoA biosynthesis - Tessaracoccus sp. T2.5-30
KEGG pathway tez00770
Organism: Tessaracoccus sp. T2.5-30 (Prokaryotes > Bacteria > Actinomycetota > Tessaracoccus)
The steps and any description are KEGG's general ones. This genome's genes are matched to them by orthology.
Class: Metabolism > Metabolism of cofactors and vitamins

## Coenzyme A biosynthesis, pantothenate => CoA (module M00120, complete in this genome)
Step 1: Pantothenate => D-4'-Phosphopantothenate. ATP + Pantothenate <=> ADP + D-4'-Phosphopantothenate (R03018, EC 2.7.1.33). Catalysed by type I pantothenate kinase: BKM78_04290.
Step 2: D-4'-Phosphopantothenate => (R)-4'-Phosphopantothenoyl-L-cysteine. CTP + D-4'-Phosphopantothenate + L-Cysteine <=> CMP + Diphosphate + (R)-4'-Phosphopantothenoyl-L-cysteine (R04231, EC 6.3.2.5). Catalysed by phosphopantothenoylcysteine decarboxylase / phosphopantothenate---cysteine ligase: BKM78_12385.
Step 3: (R)-4'-Phosphopantothenoyl-L-cysteine => Pantetheine 4'-phosphate. (R)-4'-Phosphopantothenoyl-L-cysteine <=> Pantetheine 4'-phosphate + CO2 (R03269, EC 4.1.1.36). Catalysed by phosphopantothenoylcysteine decarboxylase / phosphopantothenate---cysteine ligase: BKM78_12385.
Step 4: Pantetheine 4'-phosphate <=> Dephospho-CoA. ATP + Pantetheine 4'-phosphate <=> Diphosphate + Dephospho-CoA (R03035, EC 2.7.7.3). Catalysed by pantetheine-phosphate adenylyltransferase: BKM78_03285.
Step 5: Dephospho-CoA => CoA. ATP + Dephospho-CoA <=> ADP + CoA (R00130, EC 2.7.1.24). Catalysed by dephospho-CoA kinase: BKM78_13055.

## Pantothenate biosynthesis, valine/L-aspartate => pantothenate (module M00119, partly present)
Step 1: L-Valine <=> 3-Methyl-2-oxobutanoic acid. L-Valine + 2-Oxoglutarate <=> 3-Methyl-2-oxobutanoic acid + L-Glutamate (R01214, EC 2.6.1.42). Catalysed by branched-chain amino acid aminotransferase: BKM78_08790.
Step 2: 3-Methyl-2-oxobutanoic acid => 2-Dehydropantoate. 5,10-Methylenetetrahydrofolate + 3-Methyl-2-oxobutanoic acid + H2O <=> Tetrahydrofolate + 2-Dehydropantoate (R01226, EC 2.1.2.11). Catalysed by 3-methyl-2-oxobutanoate hydroxymethyltransferase: BKM78_07490.
Step 3: 2-Dehydropantoate <=> (R)-Pantoate. Reaction R02472. No gene is listed for this step.
Step 4: New starting compound: L-Aspartate => beta-Alanine. L-Aspartate <=> beta-Alanine + CO2 (R00489, EC 4.1.1.11). Catalysed by aspartate 1-decarboxylase: BKM78_07485.
Step 5: (R)-Pantoate + beta-Alanine => Pantothenate. ATP + (R)-Pantoate + beta-Alanine <=> AMP + Diphosphate + Pantothenate (R02473, EC 6.3.2.1). Catalysed by pantoate--beta-alanine ligase: BKM78_07480.

## Further reactions
* CoA + Apo-[acyl-carrier protein] => Acyl-carrier protein + Adenosine 3',5'-bisphosphate. CoA + Apo-[acyl-carrier protein] <=> Adenosine 3',5'-bisphosphate + Acyl-carrier protein (R01625, EC 2.7.8.7, 2.7.8.-). Catalysed by holo-[acyl-carrier protein] synthase: BKM78_04280; 4'-phosphopantetheinyl transferase: BKM78_06980.
* Pyruvate => (S)-2-Acetolactate. (S)-2-Acetolactate + CO2 <=> 2 Pyruvate (R00226, EC 2.2.1.6). Catalysed by acetolactate synthase I/II/III large subunit: BKM78_02330; acetolactate synthase I/III small subunit: BKM78_02325.
* (S)-2-Acetolactate => (R)-2,3-Dihydroxy-3-methylbutanoate. (R)-2,3-Dihydroxy-3-methylbutanoate + NADP+ <=> (S)-2-Acetolactate + NADPH + H+ (R04439, EC 1.1.1.86). Catalysed by ketol-acid reductoisomerase: BKM78_02320.
* (R)-2,3-Dihydroxy-3-methylbutanoate => 3-Methyl-2-oxobutanoic acid. (R)-2,3-Dihydroxy-3-methylbutanoate <=> 3-Methyl-2-oxobutanoic acid + H2O (R04441, EC 4.2.1.9). Catalysed by dihydroxy-acid dehydratase: BKM78_01825.
* Pantetheine => Pantetheine 4'-phosphate. ATP + Pantetheine <=> ADP + Pantetheine 4'-phosphate (R02971, EC 2.7.1.33). Catalysed by type I pantothenate kinase: BKM78_04290.
* N-((R)-Pantothenoyl)-L-cysteine => (R)-4'-Phosphopantothenoyl-L-cysteine. ATP + N-((R)-Pantothenoyl)-L-cysteine <=> ADP + (R)-4'-Phosphopantothenoyl-L-cysteine (R04391, EC 2.7.1.33). Catalysed by type I pantothenate kinase: BKM78_04290.

## Modules complete in this genome
* Valine/isoleucine biosynthesis, pyruvate => valine / 2-oxobutanoate => isoleucine (M00019)
* Coenzyme A biosynthesis, pantothenate => CoA (M00120)
